Glycolate biosynthesis in Endobacterium cereale

Class: Organic acid metabolism. Proteins placed by automatic annotation (unreviewed entries).

Sub-pathway: glycolate from 2-phosphoglycolate
Step 1 of 1: phosphoglycolate phosphatase (EC 3.1.3.18). Genes: GAO09_05465 (A0A6A8A794)
  2-phosphoglycolate + H2O = glycolate + phosphate [RHEA:14369]
